Menaquinone biosynthesis in Actinokineospora iranica

Class: Quinol/quinone metabolism. Proteins placed by automatic annotation (unreviewed entries).

Sub-pathway: menaquinol from 1,4-dihydroxy-2-naphthoate
Step 1 of 2: 1,4-dihydroxy-2-naphthoate polyprenyltransferase (EC 2.5.1.74). Genes: menA (SAMN05216174_11156, A0A1G6URE3)
  an all-trans-polyprenyl diphosphate + 1,4-dihydroxy-2-naphthoate + H(+) = a 2-demethylmenaquinol + CO2 + diphosphate [RHEA:26478]
Step 2 of 2: demethylmenaquinone methyltransferase (EC 2.1.1.163). Genes: menG (SAMN05216174_11185, A0A1G6UTL6)
  a 2-demethylmenaquinol + S-adenosyl-L-methionine = a menaquinol + S-adenosyl-L-homocysteine + H(+) [RHEA:42640]

Not placed at a step:
Member: o-succinylbenzoate synthase (EC 4.2.1.113). Genes: menC (SAMN05216174_10992, A0A1G6TDD8)
  (1R,6R)-6-hydroxy-2-succinyl-cyclohexa-2,4-diene-1-carboxylate = 2-succinylbenzoate + H2O [RHEA:10196]
Member: 2-succinyl-5-enolpyruvyl-6-hydroxy-3-cyclohexene-1-carboxylic-acid synthase (EC 2.2.1.9). Genes: menD (SAMN05216174_11164, A0A1G6URX1)
  isochorismate + 2-oxoglutarate + H(+) = 5-enolpyruvoyl-6-hydroxy-2-succinyl-cyclohex-3-ene-1-carboxylate + CO2 [RHEA:25593]
Member: 1,4-dihydroxy-2-naphthoyl-CoA synthase (EC 4.1.3.36). Genes: menB (SAMN05216174_11162, A0A1G6UTW4)
  2-succinylbenzoyl-CoA + H(+) = 1,4-dihydroxy-2-naphthoyl-CoA + H2O [RHEA:26562]
Other members. Genes: SAMN05216174_10612 (A0A1G6QYH5)
